TGF-beta signaling pathway - Carassius auratus (goldfish)
KEGG pathway caua04350
Organism: Carassius auratus (goldfish) (Eukaryotes > Animals > Fishes > Cypriniformes)
Derived from the reference map by orthology, which does not show that the pathway is active here.
Class: Environmental Information Processing > Signal transduction

Interactions and regulation (reference wiring, genes placed by orthology):
bmp2a group (bmp2a, 113045265 [BMP2], 113056454 [BMP2], 113060810 [BMP2], 113061888 [BMP2], 113071787 [BMP2], 113077235 [BMP2], 113078692 [BMP2], 113092587 [BMP2], 113110345 [BMP2], 113118705 [BMP2], 113120546 [BMP2], 113060420 [BMP4], 113116948 [BMP4]) activates bmpr1aa group (bmpr1aa, bmpr1ba, acvrl1, 113056151 [BMPR1A], 113111548 [BMPR1A], 113069268 [BMPR1B], 113074299 [BMPR1B], 113081115 [BMPR1B], 113098764 [BMPR1B], 113110120 [BMPR1B], 113037696 [ACVR1], 113045133 [ACVR1], 113065478 [ACVR1], 113109150 [ACVR1], 113121200 [ACVR1]).
bmpr1aa group activates smad1/113114252 [SMAD5] by phosphorylation.
bmpr1aa group binds bmpr2b group (bmpr2b, acvr2ab, 113050799 [BMPR2], 113053604 [BMPR2], 113093312 [BMPR2], 113051000 [ACVR2A], 113053255 [ACVR2A], 113108715 [ACVR2A]) and the complex of hjv + 113051797 [NEO1]/113066589 [NEO1].
113055398 [INHBB] activates bmpr1aa group.
The complex of Fe3+ + tfa/113115492 [TF] activates tfr1a/113066175 [TFRC]/113115164 [TFRC].
tfr1a/113066175 [TFRC]/113115164 [TFRC] activates 113065797 [TFR2].
113065797 [TFR2] binds hjv.
Fe3+ binds tfa/113115492 [TF].
113051797 [NEO1]/113066589 [NEO1] binds hjv.
113040068 [RGMA] group (113040068 [RGMA], 113064902 [RGMA], 113091644 [RGMA], 113049635 [RGMB]) binds bmpr1aa group.
smad1/113114252 [SMAD5] activates smad10a group (smad10a, smad4b, 113054765 [SMAD4], 113059136 [SMAD4], 113097398 [SMAD4], 113110084 [SMAD4], 113110142 [SMAD4], 113116616 [SMAD4], 113119205 [SMAD4]).
113063120 [GREM]/113120876 [GREM] inhibits bmp5 group (bmp2a, bmp5, bmp7a, gdf6b, amh, 113045265 [BMP2], 113056454 [BMP2], 113060810 [BMP2], 113061888 [BMP2], 113071787 [BMP2], 113077235 [BMP2], 113078692 [BMP2], 113092587 [BMP2], 113110345 [BMP2], 113118705 [BMP2], 113120546 [BMP2], 113060420 [BMP4], 113116948 [BMP4], 113113075 [BMP5], 113041043 [BMP7], 113055088 [BMP7], 113070272 [BMP7], 113050224 [GDF5], 113103562 [GDF5], 113059219 [GDF6], 113069077 [GDF7]).
bmp5 group activates 113050799 [BMPR2] group (bmpr2b, 113050799 [BMPR2], 113053604 [BMPR2], 113093312 [BMPR2]).
nbl1 inhibits bmp5 group.
nog3/113076002 [NOG] inhibits bmp5 group.
113056109 [BAMBI] inhibits bmpr1aa group.
The complex of smad10a group + smad1/113114252 [SMAD5] induces expression of id3 group (id3, 113110986 [ID1], 113060586 [ID2], 113082679 [ID2], 113080392 [ID3], 113060120 [ID4]).
mapk1 group (mapk1, 113046952 [ERK], 113047409 [ERK], 113072016 [ERK]) inhibits smad1/113114252 [SMAD5] and smad3a group (smad3a, smad3b, 113054041 [SMAD2], 113109436 [SMAD2], 113109601 [SMAD2], 113052344 [SMAD3], 113061447 [SMAD3], 113097371 [SMAD3]).
smad3a group activates smad10a group.
113073059 [TMEM53]/113118315 [TMEM53] inhibits smad1/113114252 [SMAD5].
113048355 [LEMD3] group (113048355 [LEMD3], 113060559 [LEMD3], 113064111 [LEMD3], 113078226 [LEMD3], 113094879 [LEMD3]) inhibits smad1/113114252 [SMAD5] and smad3a group.
113062811 [THBS1] group (113062811 [THBS1], 113063081 [THBS1], 113086682 [THBS1], 113117769 [THBS1], 113120880 [THBS1]) inhibits ltbp1/113117135 [LTBP1].
ltbp1/113117135 [LTBP1] inhibits tgfb2 group (tgfb2, tgfb5, 113038645 [TGFB1], 113038646 [TGFB1], 113058184 [TGFB1], 113064252 [TGFB1], 113115386 [TGFB1], 113045114 [TGFB2], 113116533 [TGFB2], 113060431 [TGFB3], 113116939 [TGFB3]).
tgfb2 group activates tgfbr2b group (tgfbr2b, 113053042 [TGFBR2], 113059227 [TGFBR2], 113059311 [TGFBR2], 113062545 [TGFBR2], 113062562 [TGFBR2], 113108385 [TGFBR2], 113119703 [TGFBR2]).
tgfbr2b group activates rhoac group (rhoac, 113050288 [RHOA], 113072081 [RHOA], 113076614 [RHOA], 113083306 [RHOA], 113093569 [RHOA], 113093934 [RHOA], 113094044 [RHOA], 113097730 [RHOA], 113105125 [RHOA], 113107137 [RHOA], 113107264 [RHOA], 113107545 [RHOA], 113107577 [RHOA]) and ppp2r1ba group (ppp2r1ba, ppp2r1bb, ppp2cab, ppp2caa, ppp2cb, 113081961 [PPP2R1], 113053971 [PPP2C], 113063833 [PPP2C], 113114011 [PPP2C]).
ppp2r1ba group activates rps6kb1b group (rps6kb1b, 113054349 [RPS6KB], 113097149 [RPS6KB], 113115184 [RPS6KB]) by dephosphorylation.
rhoac group activates 113039947 [ROCK1]/113046112 [ROCK1].
ifng1/113071150 [IFNG] indirectly activates smad6b/113039038 [SMAD7].
smad6b/113039038 [SMAD7] inhibits smad3a group and smad1/113114252 [SMAD5].
smad6b/113039038 [SMAD7] binds 113042593 [SMURF] group (113042593 [SMURF], 113046806 [SMURF], 113047713 [SMURF], 113050104 [SMURF], 113078083 [SMURF], 113091976 [SMURF], 113091978 [SMURF]).
113042593 [SMURF] group inhibits the complex of tgfbr2b group + 113045877 [TGFBR1] group (113045877 [TGFBR1], 113066355 [TGFBR1], 113066361 [TGFBR1], 113076184 [TGFBR1], 113116701 [TGFBR1]).
tnfa/113090802 [TNF] indirectly activates smad6b/113039038 [SMAD7].
113056109 [BAMBI] inhibits 113045877 [TGFBR1] group.
113045877 [TGFBR1] group activates smad3a group by phosphorylation.
113045621 [MADHIP]/113110077 [MADHIP]/113110166 [MADHIP] dissociates from smad3a group.
The complex of smad10a group + smad3a group activates the complex of tfdp1a group (tfdp1a, tfdp1b, 113044687 [TFDP1], 113108137 [TFDP1], 113108473 [TFDP1]) + e2f5 group (e2f5, e2f4, 113072569 [E2F4_5], 113118159 [E2F4_5]) + rbl1.
The complex of tfdp1a group + e2f5 group + rbl1 represses expression of myca group (myca, 113045698 [MYC], 113045699 [MYC], 113066038 [MYC], 113078257 [MYC], 113118297 [MYC]).
myca group inhibits cdkn2/113105376 [CDKN2B]/113108143 [CDKN2B].
The complex of skp1/113063834 [SKP1] + cul1b group (cul1b, cul1a, 113045352 [CUL1], 113066021 [CUL1], 113079947 [CUL1]) + rbx1/113047604 [RBX1] inhibits smad3a group.
113069860 [SKI] binds the complex of ncor1/113049164 [NCOR1] + 113119262 [SKIL] + hdac1/113119558 [HDAC1_2] + sin3ab group (sin3ab, 113043156 [SIN3A], 113051325 [SIN3A], 113066646 [SIN3A], 113079162 [SIN3A]).
The complex of 113069860 [SKI] + ncor1/113049164 [NCOR1] + 113119262 [SKIL] + hdac1/113119558 [HDAC1_2] + sin3ab group inhibits smad10a group.
113069122 [EMP3]/113094723 [EMP3] binds tgfbr2b group.
113110128 [LRRC32] activates tgfb2 group by binding.
The complex of sp1 + crebbpa group (crebbpa, ep300b, ep300a, 113047153 [EP300], 113048313 [EP300], 113054012 [EP300], 113056052 [EP300], 113065060 [EP300], 113067358 [EP300], 113067596 [EP300], 113067622 [EP300], 113067627 [EP300], 113096148 [EP300]) induces expression of cdkn2/113105376 [CDKN2B]/113108143 [CDKN2B].
fstb/113054093 [FST] inhibits 113055398 [INHBB].
113055398 [INHBB] activates acvr2ab group (acvr2ab, 113051000 [ACVR2A], 113053255 [ACVR2A], 113108715 [ACVR2A], 113042624 [ACVR2B], 113068765 [ACVR2B], 113079294 [ACVR2B], 113112785 [ACVR2B]).
113055398 [INHBB] inhibits tgfb2 group and 113064231 [NODAL]/113069534 [NODAL].
113064231 [NODAL]/113069534 [NODAL] activates acvr2ab group.
lft2 group (lft2, 113060356 [LEFTY], 113072660 [LEFTY], 113081069 [LEFTY]) inhibits tgfb2 group and 113064231 [NODAL]/113069534 [NODAL].
113056109 [BAMBI] inhibits acvrl1 group (acvrl1, 113037696 [ACVR1], 113045133 [ACVR1], 113065478 [ACVR1], 113109150 [ACVR1], 113121200 [ACVR1], 113050990 [ACVR1B], 113065481 [ACVR1B], 113070552 [ACVR1B], 113091311 [ACVR1B]).
acvrl1 group activates smad3a group by phosphorylation.
acvr1c group (acvr1c, 113050990 [ACVR1B], 113065481 [ACVR1B], 113070552 [ACVR1B], 113091311 [ACVR1B]) activates smad3a group by phosphorylation.
The complex of smad10a group + smad3a group induces expression of 113092925 [PITX2].

Genes:
skp1 (113038245): S-phase kinase-associated protein 1 [K03094]
113063834: S-phase kinase-associated protein 1 [K03094]
113090802: tumor necrosis factor-like [K03156]
tnfa (113120270): tumor necrosis factor-like [K03156]
cul1b (113042267): cullin-1-like [K03347]
113045352: cullin-1-like [K03347]
113066021: cullin-1-like [K03347]
113079947: cullin-1-like [K03347]
cul1a (113113200): cullin-1 [K03347]
ppp2r1ba (113049792): serine/threonine-protein phosphatase 2A 65 kDa regulatory subunit A beta isoform [K03456]
113081961: serine/threonine-protein phosphatase 2A 65 kDa regulatory subunit A beta isoform [K03456]
ppp2r1bb (113115100): serine/threonine-protein phosphatase 2A 65 kDa regulatory subunit A beta isoform-like [K03456]
rbx1 (113046818): E3 ubiquitin-protein ligase RBX1 [K03868; EC 2.3.2.32]
113047604: RING-box protein 1-like [K03868; EC 2.3.2.32]
113046952: mitogen-activated protein kinase 1-like [K04371; EC 2.7.11.24]
113047409: mitogen-activated protein kinase 1-like [K04371; EC 2.7.11.24]
mapk1 (113068089): mitogen-activated protein kinase 1-like [K04371; EC 2.7.11.24]
113072016: mitogen-activated protein kinase 1 [K04371; EC 2.7.11.24]
myca (113042350): transcriptional regulator Myc [K04377]
113045698: transcriptional regulator Myc-B [K04377]
113045699: transcriptional regulator Myc-B-like isoform X1 [K04377]
113066038: transcriptional regulator Myc-1-like [K04377]
113078257: transcriptional regulator Myc-B-like [K04377]
113118297: transcriptional regulator Myc-B-like [K04377]
ppp2cab (113038244): serine\/threonine-protein phosphatase 2A catalytic subunit alpha isoform-like [K04382; EC 3.1.3.16]
113053971: serine\/threonine-protein phosphatase 2A catalytic subunit beta isoform [K04382; EC 3.1.3.16]
ppp2caa (113057597): serine\/threonine-protein phosphatase 2A catalytic subunit alpha isoform-like [K04382; EC 3.1.3.16]
113063833: serine\/threonine-protein phosphatase 2A catalytic subunit alpha isoform [K04382; EC 3.1.3.16]
ppp2cb (113109519): serine/threonine-protein phosphatase 2A catalytic subunit beta isoform [K04382; EC 3.1.3.16]
113114011: serine\/threonine-protein phosphatase 2A catalytic subunit alpha isoform-like [K04382; EC 3.1.3.16]
113053042: TGF-beta receptor type-2-like isoform X1 [K04388; EC 2.7.11.30]
113059227: TGF-beta receptor type-2-like [K04388; EC 2.7.11.30]
113059311: TGF-beta receptor type-2-like [K04388; EC 2.7.11.30]
113062545: TGF-beta receptor type-2-like [K04388; EC 2.7.11.30]
113062562: TGF-beta receptor type-2-like [K04388; EC 2.7.11.30]
113108385: TGF-beta receptor type-2-like [K04388; EC 2.7.11.30]
tgfbr2b (113115942): TGF-beta receptor type-2-like [K04388; EC 2.7.11.30]
113119703: TGF-beta receptor type-2-like [K04388; EC 2.7.11.30]
crebbpa (113039956): CREB-binding protein-like isoform X1 [K04498; EC 2.3.1.48]
ep300b (113046821): histone acetyltransferase p300-like isoform X1 [K04498; EC 2.3.1.48]
113047153: histone acetyltransferase p300-like isoform X1 [K04498; EC 2.3.1.48]
113048313: CREB-binding protein-like isoform X1 [K04498; EC 2.3.1.48]
113054012: CREB-binding protein-like [K04498; EC 2.3.1.48]
113056052: histone acetyltransferase p300-like isoform X1 [K04498; EC 2.3.1.48]
113065060: CREB-binding protein-like isoform X1 [K04498; EC 2.3.1.48]
113067358: CREB-binding protein-like isoform X1 [K04498; EC 2.3.1.48]
113067596: CREB-binding protein-like [K04498; EC 2.3.1.48]
113067622: CREB-binding protein-like isoform X1 [K04498; EC 2.3.1.48]
113067627: CREB-binding protein-like [K04498; EC 2.3.1.48]
113096148: CREB-binding protein-like [K04498; EC 2.3.1.48]
ep300a (113111711): histone acetyltransferase p300-like isoform X1 [K04498; EC 2.3.1.48]
113054041: mothers against decapentaplegic homolog 2 [K04500]
113109436: mothers against decapentaplegic homolog 2 [K04500]
113109601: mothers against decapentaplegic homolog 2 [K04500]
113054765: mothers against decapentaplegic homolog 4 [K04501]
113059136: mothers against decapentaplegic homolog 4 [K04501]
smad10a (113068262): mothers against decapentaplegic homolog 4 [K04501]
smad4b (113073748): mothers against decapentaplegic homolog 4 [K04501]
113097398: mothers against decapentaplegic homolog 4 [K04501]
113110084: mothers against decapentaplegic homolog 4 [K04501]
113110142: mothers against decapentaplegic homolog 4 [K04501]
113116616: mothers against decapentaplegic homolog 4 [K04501]
113119205: mothers against decapentaplegic homolog 4 [K04501]
rhoac (113040931): rho-related GTP-binding protein RhoA-C [K04513]
113050288: rho-related GTP-binding protein RhoA-D-like [K04513]
113072081: rho-related GTP-binding protein RhoA-D [K04513]
113076614: transforming protein RhoA-like [K04513]
113083306: transforming protein RhoA-like [K04513]
113093569: rho-related GTP-binding protein RhoA-A isoform X1 [K04513]
113093934: rho-related GTP-binding protein RhoA-B-like [K04513]
113094044: rho-related GTP-binding protein RhoA-C-like [K04513]
113097730: transforming protein RhoA-like [K04513]
113105125: rho-related GTP-binding protein RhoA-D-like [K04513]
113107137: rho-related GTP-binding protein RhoA-A-like [K04513]
113107264: rho-related GTP-binding protein RhoA-B isoform X1 [K04513]
113107545: rho-related GTP-binding protein RhoA-D-like [K04513]
113107577: rho-related GTP-binding protein RhoA-B isoform X1 [K04513]
113039947: rho-associated protein kinase 1-like isoform X1 [K04514; EC 2.7.11.39]
113046112: rho-associated protein kinase 1-like isoform X1 [K04514; EC 2.7.11.39]
113049164: nuclear receptor corepressor 1-like isoform X1 [K04650]
ncor1 (113078317): nuclear receptor corepressor 1-like isoform X1 [K04650]
113076002: noggin-3-like [K04658]
nog3 (113111615): noggin-3 [K04658]
113054093: follistatin-A-like [K04661]
fstb (113110408): follistatin-A-like [K04661]
113060420: bone morphogenetic protein 4-like [K04662]
113116948: bone morphogenetic protein 4-like [K04662]
bmp5 (113057368): bone morphogenetic protein 5 [K04663]
113113075: bone morphogenetic protein 5 [K04663]
113050224: growth/differentiation factor 5-like [K04664]
113103562: growth/differentiation factor 5-like [K04664]
amh (113039588): anti-mullerian hormone [K04665]
113064231: nodal homolog 2-A-like [K04666]
113069534: nodal homolog [K04666]
113060356: left-right determination factor 2-like [K04668]
113072660: left-right determination factor 2-like [K04668]
113081069: left-right determination factor 2-like [K04668]
lft2 (113117698): left-right determination factor 2-like [K04668]
113051000: activin receptor type-2A-like [K04670; EC 2.7.11.30]
113053255: activin receptor type-2A-like isoform X1 [K04670; EC 2.7.11.30]
acvr2ab (113089469): activin receptor type-2A-like isoform X1 [K04670; EC 2.7.11.30]
113108715: activin receptor type-2A-like isoform X1 [K04670; EC 2.7.11.30]
113050799: bone morphogenetic protein receptor type-2-like isoform X1 [K04671; EC 2.7.11.30]
113053604: bone morphogenetic protein receptor type-2-like isoform X1 [K04671; EC 2.7.11.30]
113093312: bone morphogenetic protein receptor type-2-like [K04671; EC 2.7.11.30]
bmpr2b (113108852): bone morphogenetic protein receptor type-2 isoform X1 [K04671; EC 2.7.11.30]
113056151: bone morphogenetic protein receptor type-1A-like [K04673; EC 2.7.11.30]
bmpr1aa (113057310): bone morphogenetic protein receptor type-1A-like [K04673; EC 2.7.11.30]
113111548: bone morphogenetic protein receptor type-1A-like [K04673; EC 2.7.11.30]
113045877: TGF-beta receptor type-1-like [K04674; EC 2.7.11.30]
113066355: TGF-beta receptor type-1-like [K04674; EC 2.7.11.30]
113066361: TGF-beta receptor type-1-like [K04674; EC 2.7.11.30]
113076184: TGF-beta receptor type-1-like [K04674; EC 2.7.11.30]
113116701: TGF-beta receptor type-1-like [K04674; EC 2.7.11.30]
113037696: activin receptor type-1-like [K04675; EC 2.7.11.30]
113045133: activin receptor type-1-like [K04675; EC 2.7.11.30]
113065478: activin receptor type-1-like [K04675; EC 2.7.11.30]
acvrl1 (113070553): activin receptor type-1-like isoform X1 [K04675; EC 2.7.11.30]
113109150: activin receptor type-1-like isoform X1 [K04675; EC 2.7.11.30]
113121200: activin receptor type-1-like [K04675; EC 2.7.11.30]
smad1 (113044459): mothers against decapentaplegic homolog 1 [K04676]
smad6b (113118365): mothers against decapentaplegic homolog 6 [K04677]
113042593: E3 ubiquitin-protein ligase SMURF1-like isoform X1 [K04678; EC 2.3.2.26]
113046806: E3 ubiquitin-protein ligase SMURF2-like isoform X1 [K04678; EC 2.3.2.26]
113047713: E3 ubiquitin-protein ligase SMURF2 isoform X1 [K04678; EC 2.3.2.26]
113050104: LOW QUALITY PROTEIN: E3 ubiquitin-protein ligase SMURF1-like [K04678; EC 2.3.2.26]
113078083: E3 ubiquitin-protein ligase SMURF1-like [K04678; EC 2.3.2.26]
113091976: E3 ubiquitin-protein ligase SMURF1-like [K04678; EC 2.3.2.26]
113091978: E3 ubiquitin-protein ligase SMURF1-like isoform X1 [K04678; EC 2.3.2.26]
113045621: zinc finger FYVE domain-containing protein 9-like isoform X1 [K04679]
113110077: zinc finger FYVE domain-containing protein 16-like isoform X1 [K04679]
113110166: zinc finger FYVE domain-containing protein 16-like isoform X1 [K04679]
113110986: DNA-binding protein inhibitor ID-1-like [K04680]
rbl1 (113103149): retinoblastoma-like protein 1 isoform X1 [K04681]
e2f5 (113045713): transcription factor E2F4/5 [K04682]
e2f4 (113066728): transcription factor E2F4/5 [K04682]
113072569: transcription factor E2F4/5 [K04682]
113118159: transcription factor E2F4/5 [K04682]
113044687: transcription factor Dp-1-like [K04683]
tfdp1a (113053085): transcription factor Dp-1-like isoform X1 [K04683]
tfdp1b (113084866): transcription factor Dp-1 [K04683]
113108137: transcription factor Dp-1-like [K04683]
113108473: transcription factor Dp-1-like [K04683]
sp1 (113068116): transcription factor Sp1 isoform X1 [K04684]
cdkn2 (113044442): cyclin-dependent kinase inhibitor 2B [K04685]
113105376: cyclin-dependent kinase inhibitor 2B [K04685]
113108143: cyclin-dependent kinase inhibitor 2B [K04685]
113092925: pituitary homeobox 2 isoform X1 [K04686]
ifng1 (113048607): uncharacterized protein LOC113048607 [K04687]
113071150: uncharacterized protein LOC113071150 [K04687]
113054349: ribosomal protein S6 kinase beta-1-like [K04688; EC 2.7.11.1]
rps6kb1b (113058349): ribosomal protein S6 kinase beta-1 [K04688; EC 2.7.11.1]
113097149: ribosomal protein S6 kinase beta-1-like isoform X1 [K04688; EC 2.7.11.1]
113115184: ribosomal protein S6 kinase beta-1-like [K04688; EC 2.7.11.1]
hdac1 (113091445): probable histone deacetylase 1-B isoform X1 [K06067; EC 3.5.1.98]
113119558: probable histone deacetylase 1-B isoform X1 [K06067; EC 3.5.1.98]
tfr1a (113045743): transferrin receptor protein 1-like [K06503]
113066175: transferrin receptor protein 1-like [K06503]
113115164: transferrin receptor protein 1-like [K06503]
113051797: neogenin-like isoform X1 [K06766]
113066589: neogenin-like isoform X1 [K06766]
113061354: fibrillin-1-like [K06825]
fbn1 (113118042): fibrillin-1 isoform X1 [K06825]
113049635: RGM domain family member B-like [K06847]
113056109: BMP and activin membrane-bound inhibitor homolog isoform X1 [K10162]
113043156: paired amphipathic helix protein Sin3a-like [K11644]
113051325: paired amphipathic helix protein Sin3a-like [K11644]
113066646: paired amphipathic helix protein Sin3a-like [K11644]
113079162: paired amphipathic helix protein Sin3a-like isoform X1 [K11644]
sin3ab (113106230): paired amphipathic helix protein Sin3a-like isoform X1 [K11644]
113038645: transforming growth factor beta-1-like [K13375]
113038646: transforming growth factor beta-1-like [K13375]
113058184: transforming growth factor beta-1-like [K13375]
113064252: transforming growth factor beta-1-like [K13375]
113115386: transforming growth factor beta-1-like [K13375]
113045114: transforming growth factor beta-2-like [K13376]
tgfb2 (113059794): transforming growth factor beta-2 [K13376]
tgfb5 (113113758): transforming growth factor beta-2-like [K13376]
113116533: transforming growth factor beta-2-like [K13376]
113060431: transforming growth factor beta-3 [K13377]
113116939: transforming growth factor beta-3 [K13377]
113050990: activin receptor type-1B-like [K13567; EC 2.7.11.30]
113065481: activin receptor type-1B-like [K13567; EC 2.7.11.30]
113070552: activin receptor type-1B-like [K13567; EC 2.7.11.30]
113091311: activin receptor type-1B-like [K13567; EC 2.7.11.30]
acvr1c (113109151): activin receptor type-1C-like isoform X1 [K13568; EC 2.7.11.30]
bmpr1ba (113067994): bone morphogenetic protein receptor type-1B isoform X1 [K13578; EC 2.7.11.30]
113069268: bone morphogenetic protein receptor type-1B-like [K13578; EC 2.7.11.30]
113074299: bone morphogenetic protein receptor type-1B-like [K13578; EC 2.7.11.30]
113081115: bone morphogenetic protein receptor type-1B-like [K13578; EC 2.7.11.30]
113098764: bone morphogenetic protein receptor type-1B-like [K13578; EC 2.7.11.30]
113110120: bone morphogenetic protein receptor type-1B-like isoform X1 [K13578; EC 2.7.11.30]
113042624: activin receptor type-2B-like [K13596; EC 2.7.11.30]
113068765: activin receptor type-2B-like [K13596; EC 2.7.11.30]
113079294: activin receptor type-2B-like [K13596; EC 2.7.11.30]
113112785: activin receptor type-2B-like [K13596; EC 2.7.11.30]
tfa (113115442): serotransferrin-1-like [K14736]
113115492: serotransferrin-1-like [K14736]
113041043: bone morphogenetic protein 7-like [K16621]
113055088: bone morphogenetic protein 7-like [K16621]
bmp7a (113069385): bone morphogenetic protein 7-like [K16621]
113070272: bone morphogenetic protein 7-like [K16621]
113114252: mothers against decapentaplegic homolog 5-like [K16790]
113062811: thrombospondin-1-like [K16857]
113063081: thrombospondin-1-like [K16857]
113086682: thrombospondin-1-like [K16857]
113117769: thrombospondin-1-like [K16857]
113120880: thrombospondin-1-like [K16857]
113060586: DNA-binding protein inhibitor ID-2-like [K17693]
113082679: DNA-binding protein inhibitor ID-2-like [K17693]
113080392: DNA-binding protein inhibitor ID-3-like [K17694]
id3 (113117221): DNA-binding protein inhibitor ID-3-like [K17694]
113060120: DNA-binding protein inhibitor ID-4-like [K17695]
113119262: ski-like protein isoform X1 [K18499]
113048355: inner nuclear membrane protein Man1-like [K19410]
113060559: inner nuclear membrane protein Man1-like [K19410]
113064111: inner nuclear membrane protein Man1-like [K19410]
113078226: inner nuclear membrane protein Man1-like [K19410]
113094879: inner nuclear membrane protein Man1-like [K19410]
nbl1 (113074897): neuroblastoma suppressor of tumorigenicity 1 [K19558]
ltbp1 (113113694): latent-transforming growth factor beta-binding protein 1 isoform X1 [K19559]
113117135: latent-transforming growth factor beta-binding protein 1-like isoform X1 [K19559]
113039038: mothers against decapentaplegic homolog 7-like [K19631]
113059219: growth/differentiation factor 6-A-like [K20012]
gdf6b (113120121): growth/differentiation factor 6-B [K20012]
113069077: growth/differentiation factor 6-A-like [K20013]
113045265: bone morphogenetic protein 2-like [K21283]
113056454: bone morphogenetic protein 2-like [K21283]
113060810: bone morphogenetic protein 2-like isoform X1 [K21283]
113061888: bone morphogenetic protein 2-like [K21283]
113071787: bone morphogenetic protein 2-like isoform X1 [K21283]
113077235: bone morphogenetic protein 2-like [K21283]
113078692: bone morphogenetic protein 2-like [K21283]
113092587: bone morphogenetic protein 2-like [K21283]
113110345: bone morphogenetic protein 2-like [K21283]
bmp2a (113117755): bone morphogenetic protein 2-like isoform X1 [K21283]
113118705: bone morphogenetic protein 2-like [K21283]
113120546: bone morphogenetic protein 2-like [K21283]
113055398: inhibin beta B chain-like [K22687]
113040068: repulsive guidance molecule A-like [K23096]
113064902: RGM domain family member B-like [K23096]
113091644: repulsive guidance molecule A-like [K23096]
hjv (113115868): hemojuvelin [K23100]
113063120: gremlin-1-like [K23318]
113120876: gremlin-1-like [K23318]
adamtsl7 (113044239): thrombospondin type-1 domain-containing protein 4-like [K23377]
113061350: thrombospondin type-1 domain-containing protein 4-like [K23377]
113061356: thrombospondin type-1 domain-containing protein 4-like isoform X1 [K23377]
113052344: mothers against decapentaplegic homolog 3 [K23605]
113061447: mothers against decapentaplegic homolog 3 [K23605]
113097371: mothers against decapentaplegic homolog 3 [K23605]
smad3a (113106009): mothers against decapentaplegic homolog 3 [K23605]
smad3b (113118366): mothers against decapentaplegic homolog 3 [K23605]
113065797: LOW QUALITY PROTEIN: transferrin receptor protein 2-like [K23910]
113069122: epithelial membrane protein 3-like [K26257]
113094723: epithelial membrane protein 3-like [K26257]
113110128: leucine-rich repeat-containing protein 32-like [K26316]
113069860: ski oncogene-like [K26503]
113073059: transmembrane protein 53-like isoform X1 [K28359]
113118315: transmembrane protein 53 [K28359]
